One subsystem of Agreia_sp__Leaf335_SEED_model (roschlec/phdproject), a genome-scale metabolic model of Agreia sp. Leaf335: 25 reactions and 37 genes.
The model file names no subsystems; reactions are grouped by the subsystem or pathway that their identifiers have in BiGG, VMH, KEGG or MetaCyc, so a group may be only a fragment of its pathway.

1. ATP:L-aspartate 4-phosphotransferase, EC 2.7.2.4
   ATP + L-Aspartate ⇌ ADP + 4-Phospho-L-aspartate  (cytosol_0)
   Genes: fig|1736340.4.peg.566 or fig|1736340.4.peg.1174

2. L-Aspartate-4-semialdehyde:NADP+ oxidoreductase (phosphorylating), EC 1.2.1.11
   NADPH + H+ + 4-Phospho-L-aspartate → NADP + Phosphate + L-Aspartate4-semialdehyde  (cytosol_0)
   Genes: fig|1736340.4.peg.568 or fig|1736340.4.peg.568

3. L-Homoserine:NAD+ oxidoreductase, EC 1.1.1.3
   NAD + L-Homoserine ⇌ NADH + H+ + L-Aspartate4-semialdehyde  (cytosol_0)
   Genes: (fig|1736340.4.peg.1619 or fig|1736340.4.peg.2167) or (fig|1736340.4.peg.2167 or fig|1736340.4.peg.1619)

4. L-Homoserine:NADP+ oxidoreductase, EC 1.1.1.3
   NADP + L-Homoserine ⇌ NADPH + H+ + L-Aspartate4-semialdehyde  (cytosol_0)
   Genes: (fig|1736340.4.peg.1619 or fig|1736340.4.peg.2167) or (fig|1736340.4.peg.1619 or fig|1736340.4.peg.2167)

5. Aminoacetone:oxygen oxidoreductase(deaminating)(flavin-containing), EC 1.4.3.21, 1.4.3.4
   H2O + O2 + Aminoacetone → NH3 + H2O2 + 2-Oxopropanal  (cytosol_0)
   Genes: fig|1736340.4.peg.2362

6. ATP:L-homoserine O-phosphotransferase, EC 2.7.1.39
   ATP + L-Homoserine ⇌ ADP + H+ + O-Phospho-L-homoserine  (cytosol_0)
   Genes: fig|1736340.4.peg.1617

7. O phospho L homoserine phosphate lyase adding waterL threonine forming, EC 4.2.3.1, 4.2.99.2
   H2O + O-Phospho-L-homoserine → Phosphate + L-Threonine  (cytosol_0)
   Genes: fig|1736340.4.peg.1618

8. L threonine ammonia lyase 2 oxobutanoate forming, EC 4.3.1.19
   L-Threonine → NH3 + 2-Oxobutyrate  (cytosol_0)
   Genes: fig|1736340.4.peg.1832

9. L threonine acetaldehyde lyase glycine forming, EC 4.1.2.5
   L-Threonine ⇌ Glycine + Acetaldehyde  (cytosol_0)
   Genes: fig|1736340.4.peg.2372

10. 5,10-Methylenetetrahydrofolate:glycine hydroxymethyltransferase, EC 2.1.2.1
   H2O + Glycine + 5-10-Methylenetetrahydrofolate ⇌ L-Serine + Tetrahydrofolate  (cytosol_0)
   Genes: fig|1736340.4.peg.2764

11. L-serine ammonia-lyase, EC 4.2.1.13, 4.3.1.17, 4.3.1.19
   L-Serine → NH3 + Pyruvate  (cytosol_0)
   Genes: fig|1736340.4.peg.1990

12. L-Serine:pyruvate aminotransferase, EC 2.6.1.51
   Pyruvate + L-Serine ⇌ L-Alanine + Hydroxypyruvate  (cytosol_0)
   Genes: fig|1736340.4.peg.868 and fig|1736340.4.peg.868

13. L serine hydro lyase adding 1 C indol 3 ylglycerol 3 phosphate L tryptophan and glyceraldehyde 3 phosphate forming, EC 4.2.1.20
   L-Serine + Indoleglycerol phosphate → H2O + L-Tryptophan + Glyceraldehyde3-phosphate  (cytosol_0)
   Genes: (fig|1736340.4.peg.1354 and fig|1736340.4.peg.1353) or fig|1736340.4.peg.39

14. S aminomethyldihydrolipoylprotein 6S tetrahydrofolate aminomethyltransferase ammonia forming, EC 2.1.2.10
   Tetrahydrofolate + S-Aminomethyldihydrolipoylprotein → NH3 + 5-10-Methylenetetrahydrofolate + Dihydrolipolprotein  (cytosol_0)
   Genes: (fig|1736340.4.peg.1798 and fig|1736340.4.peg.1797) or fig|1736340.4.peg.2749

15. dihydrolipoylprotein:NAD+ oxidoreductase, EC 1.8.1.4
   NAD + Dihydrolipolprotein ⇌ NADH + H+ + Lipoylprotein  (cytosol_0)
   Genes: (fig|1736340.4.peg.651 or fig|1736340.4.peg.455 or fig|1736340.4.peg.1854) or (fig|1736340.4.peg.1796 and fig|1736340.4.peg.1797) or (fig|1736340.4.peg.1797 and unknown genes

16. glycine lipoylprotein oxidoreductase decarboxylating and acceptor aminomethylating, EC 1.4.4.2
   Glycine + H+ + Lipoylprotein → CO2 + S-Aminomethyldihydrolipoylprotein  (cytosol_0)
   Genes: fig|1736340.4.peg.1796

17. L-Arginine:glycine amidinotransferase, EC 2.1.4.1
   Glycine + L-Arginine ⇌ Ornithine + Glycocyamine  (cytosol_0)
   Genes: fig|1736340.4.peg.1320

18. O phospho L serine phosphohydrolase, EC 3.1.3.3
   H2O + phosphoserine → Phosphate + L-Serine  (cytosol_0)
   Genes: fig|1736340.4.peg.279 or fig|1736340.4.peg.1300 or fig|1736340.4.peg.2592

19. rxn12191, EC 1.1.1.-, 1.1.1.1
   NADP + Choline ⇌ NADPH + H+ + Betaine aldehyde  (cytosol_0)
   Genes: fig|1736340.4.peg.918 or fig|1736340.4.peg.3279 or fig|1736340.4.peg.3357

20. choline dehydrogenase, EC 1.1.1.1
   NAD + Choline ⇌ NADH + H+ + Betaine aldehyde  (cytosol_0)
   Genes: fig|1736340.4.peg.3279 or fig|1736340.4.peg.3357 or fig|1736340.4.peg.918

21. L cystathionine cysteine lyase deaminating 2 oxobutanoate forming, EC 4.4.1.1
   H2O + Cystathionine → NH3 + L-Cysteine + 2-Oxobutyrate  (cytosol_0)
   Genes: fig|1736340.4.peg.438

22. 3-Phosphoserine:2-oxoglutarate aminotransferase, EC 2.6.1.52
   2-Oxoglutarate + phosphoserine ⇌ L-Glutamate + 3-Phosphonooxypyruvate  (cytosol_0)
   Genes: fig|1736340.4.peg.2829

23. 3-Phospho-D-glycerate:NAD+ 2-oxidoreductase, EC 1.1.1.95
   NAD + 3-Phosphoglycerate ⇌ NADH + H+ + 3-Phosphonooxypyruvate  (cytosol_0)
   Genes: fig|1736340.4.peg.1928 or fig|1736340.4.peg.771 or fig|1736340.4.peg.2155

24. ATP:(R)-glycerate 3-phosphotransferase, EC 2.7.1.31
   ATP + Glycerate ⇌ ADP + H+ + 3-Phosphoglycerate  (cytosol_0)
   Genes: fig|1736340.4.peg.497

25. D-Glycerate-3-phosphate phosphohydrolase, EC 3.1.3.38
   H2O + 3-Phosphoglycerate ⇌ Phosphate + Glycerate  (cytosol_0)
   Genes: fig|1736340.4.peg.3321

Subsystem: Glycine, serine and threonine metabolism